A KEGG organism pathway
Organism: Acaryochloris sp. 'Moss Beach' (Prokaryotes > Bacteria > Cyanobacteriota > Acaryochloris)
The steps and any description are KEGG's general ones. This genome's genes are matched to them by orthology.

[Reactions]
Trinitrotoluene => 4-Hydroxylamino-2,6-dinitrotoluene. Trinitrotoluene + 2 NADPH + 2 H+ <=> 4-Hydroxylamino-2,6-dinitrotoluene + 2 NADP+ + H2O (R08014, EC 1.-.-.-). Catalysed by N-ethylmaleimide reductase: HRE53_13490, HRE53_14220, HRE53_19815.
Trinitrotoluene => 4-Hydroxylamino-2,6-dinitrotoluene. Trinitrotoluene + 2 NADH + 2 H+ <=> 4-Hydroxylamino-2,6-dinitrotoluene + 2 NAD+ + H2O (R08017, EC 1.-.-.-). Catalysed by N-ethylmaleimide reductase: HRE53_13490, HRE53_14220, HRE53_19815.
Trinitrotoluene => 2-Hydroxylamino-4,6-dinitrotoluene. Trinitrotoluene + 2 NADH + 2 H+ <=> 2-Hydroxylamino-4,6-dinitrotoluene + 2 NAD+ + H2O (R08042, EC 1.-.-.-). Catalysed by N-ethylmaleimide reductase: HRE53_13490, HRE53_14220, HRE53_19815.

Name of this pathway: Nitrotoluene degradation - Acaryochloris sp. 'Moss Beach'
KEGG pathway acam00633
Class: Metabolism > Xenobiotics biodegradation and metabolism
